D-ribose degradation in Marinisporobacter balticus

Class: Carbohydrate metabolism. Proteins placed by automatic annotation (unreviewed entries).

Sub-pathway: D-ribose 5-phosphate from beta-D-ribopyranose
Step 1 of 2: D-ribose pyranase (EC 5.4.99.62). Genes: rbsD (EV214_106118, A0A4R2KUI2)
  beta-D-ribopyranose = beta-D-ribofuranose [RHEA:25432]
Step 2 of 2: ribokinase (EC 2.7.1.15). Genes: rbsK (EV214_106117, A0A4R2KWQ5)
  D-ribose + ATP = D-ribose 5-phosphate + ADP + H(+) [RHEA:13697]
